EMBL GEMs Erwinia mallotivora BT MARDI: Cell Envelope Biosynthesis
Organism: Erwinia mallotivora BT MARDI
120 reactions and 58 genes.
The model file names no subsystems; reactions are grouped by the subsystem or pathway that their identifiers have in BiGG, VMH, KEGG or MetaCyc, so a group may be only a fragment of its pathway.

reaction | equation | compartment | EC | gene rule | PMID
3-oxoacyl-[acyl-carrier-protein] reductase (n-C4:0) | Acetoacetyl-ACP + H+ + NADPH ⇌ (3R)-3-Hydroxyacyl-[acyl-carrier protein] + NADP+ | cytosol | 1.1.1.100 | WP_034935499.1 or fabG [WP_034939327_1] or WP_034940004.1 | -
3-hydroxyacyl-[acyl-carrier-protein] dehydratase (n-C4:0) | (3R)-3-Hydroxyacyl-[acyl-carrier protein] → But-2-enoyl-[acyl-carrier protein] + H2O | cytosol | 4.2.1.58 | fabZ [WP_034937310_1] or OCH36_RS03600 [WP_034939049_1] or fabA [WP_034941085_1] | -
Enoyl-[acyl-carrier-protein] reductase (NADH) (n-C4:0) | But-2-enoyl-[acyl-carrier protein] + H+ + NADH → Butyryl-ACP (n-C4:0ACP) + NAD+ | cytosol | 2.3.1.- | - | -
3-oxoacyl-[acyl-carrier-protein] synthase (n-C6:0) | Butyryl-ACP (n-C4:0ACP) + H+ + Malonyl-[acyl-carrier protein] → 3-Oxohexanoyl-[acyl-carrier protein] + Acyl carrier protein + CO2 | cytosol | 2.3.1.86 | fabB [WP_034938185_1] or WP_034939059.1 or WP_034939330.1 | -
3-oxoacyl-[acyl-carrier-protein] reductase (n-C6:0) | 3-Oxohexanoyl-[acyl-carrier protein] + H+ + NADPH ⇌ (R)-3-Hydroxyhexanoyl-[acyl-carrier protein] + NADP+ | cytosol | 2.3.1.86 | WP_034935499.1 or fabG [WP_034939327_1] or WP_034940004.1 | -
3-hydroxyacyl-[acyl-carrier-protein] dehydratase (n-C6:0) | (R)-3-Hydroxyhexanoyl-[acyl-carrier protein] → H2O + Trans-Hex-2-enoyl-[acyl-carrier protein] | cytosol | 4.2.1.59 | fabZ [WP_034937310_1] or OCH36_RS03600 [WP_034939049_1] or fabA [WP_034941085_1] | -
Enoyl-[acyl-carrier-protein] reductase (NADH) (n-C6:0) | H+ + NADH + Trans-Hex-2-enoyl-[acyl-carrier protein] → Hexanoyl-ACP (n-C6:0ACP) + NAD+ | cytosol | 2.3.1.- | - | -
3-oxoacyl-[acyl-carrier-protein] synthase (n-C8:0) | H+ + Hexanoyl-ACP (n-C6:0ACP) + Malonyl-[acyl-carrier protein] → 3-Oxooctanoyl-[acyl-carrier protein] + Acyl carrier protein + CO2 | cytosol | 2.3.1.86 | fabB [WP_034938185_1] or WP_034939059.1 or WP_034939330.1 | -
3-oxoacyl-[acyl-carrier-protein] reductase (n-C8:0) | 3-Oxooctanoyl-[acyl-carrier protein] + H+ + NADPH ⇌ (R)-3-Hydroxyoctanoyl-[acyl-carrier protein] + NADP+ | cytosol | 2.3.1.86 | WP_034935499.1 or fabG [WP_034939327_1] or WP_034940004.1 | -
3-hydroxyacyl-[acyl-carrier-protein] dehydratase (n-C8:0) | (R)-3-Hydroxyoctanoyl-[acyl-carrier protein] → H2O + Trans-Oct-2-enoyl-[acyl-carrier protein] | cytosol | 4.2.1.59 | fabZ [WP_034937310_1] or OCH36_RS03600 [WP_034939049_1] or fabA [WP_034941085_1] | -
Enoyl-[acyl-carrier-protein] reductase (NADPH) (n-C8:0) | H+ + NADPH + Trans-Oct-2-enoyl-[acyl-carrier protein] → NADP+ + Octanoyl-ACP (n-C8:0ACP) | cytosol | 2.3.1.86 | - | -
3-oxoacyl-[acyl-carrier-protein] synthase (n-C10:0) | H+ + Malonyl-[acyl-carrier protein] + Octanoyl-ACP (n-C8:0ACP) → 3-Oxodecanoyl-[acyl-carrier protein] + Acyl carrier protein + CO2 | cytosol | 2.3.1.86 | fabB [WP_034938185_1] or WP_034939059.1 or WP_034939330.1 | -
3-oxoacyl-[acyl-carrier-protein] reductase (n-C10:0) | 3-Oxodecanoyl-[acyl-carrier protein] + H+ + NADPH ⇌ (R)-3-Hydroxydecanoyl-[acyl-carrier protein] + NADP+ | cytosol | 2.3.1.86 | WP_034935499.1 or fabG [WP_034939327_1] or WP_034940004.1 | -
3-hydroxyacyl-[acyl-carrier-protein] dehydratase (n-C10:0) | (R)-3-Hydroxydecanoyl-[acyl-carrier protein] → H2O + Trans-Dec-2-enoyl-[acyl-carrier protein] | cytosol | 4.2.1.59 | fabZ [WP_034937310_1] or OCH36_RS03600 [WP_034939049_1] or fabA [WP_034941085_1] | -
Trans-2-decenoyl-ACP isomerase | Trans-Dec-2-enoyl-[acyl-carrier protein] ⇌ Cis-dec-3-enoyl-[acyl-carrier protein] (n-C10:1) | cytosol | - | fabA [WP_034941085_1] | -
3-oxoacyl-[acyl-carrier-protein] synthase (n-C12:1) | Cis-dec-3-enoyl-[acyl-carrier protein] (n-C10:1) + H+ + Malonyl-[acyl-carrier protein] → 3-oxo-cis-dodec-5-enoyl-[acyl-carrier protein] + Acyl carrier protein + CO2 | cytosol | 2.3.1.41 | fabB [WP_034938185_1] or WP_034939059.1 | -
3-oxoacyl-[acyl-carrier-protein] reductase (n-C12:1) | 3-oxo-cis-dodec-5-enoyl-[acyl-carrier protein] + H+ + NADPH → (R)-3-hydroxy-cis-dodec-5-enoyl-[acyl-carrier protein] + NADP+ | cytosol | 1.1.1.100 | WP_034935499.1 or fabG [WP_034939327_1] or WP_034940004.1 | -
3-hydroxyacyl-[acyl-carrier-protein] dehydratase (n-C12:1) | (R)-3-hydroxy-cis-dodec-5-enoyl-[acyl-carrier protein] → H2O + Trans-3-cis-5-dodecenoyl-[acyl-carrier protein] | cytosol | 4.2.1.61 | fabZ [WP_034937310_1] or OCH36_RS03600 [WP_034939049_1] or fabA [WP_034941085_1] | -
Enoyl-[acyl-carrier-protein] reductase (NADPH) (n-C12:1) | H+ + NADPH + Trans-3-cis-5-dodecenoyl-[acyl-carrier protein] → Cis-dodec-5-enoyl-[acyl-carrier protein] (n-C12:1) + NADP+ | cytosol | 1.3.1.10 | - | -
3-oxoacyl-[acyl-carrier-protein] synthase (n-C14:1) | Cis-dodec-5-enoyl-[acyl-carrier protein] (n-C12:1) + H+ + Malonyl-[acyl-carrier protein] → 3-oxo-cis-myristol-7-eoyl-[acyl-carrier protein] + Acyl carrier protein + CO2 | cytosol | 2.3.1.41 | fabB [WP_034938185_1] or WP_034939059.1 | -
3-oxoacyl-[acyl-carrier-protein] reductase (n-C14:1) | 3-oxo-cis-myristol-7-eoyl-[acyl-carrier protein] + H+ + NADPH → (R)-3-hydroxy-cis-myristol-7-eoyl-[acyl-carrier protein] + NADP+ | cytosol | 1.1.1.100 | WP_034935499.1 or fabG [WP_034939327_1] or WP_034940004.1 | -
3-hydroxyacyl-[acyl-carrier-protein] dehydratase (n-C14:1) | (R)-3-hydroxy-cis-myristol-7-eoyl-[acyl-carrier protein] → H2O + Trans-3-cis-7-myristoleoyl-[acyl-carrier protein] | cytosol | 4.2.1.61 | fabZ [WP_034937310_1] or OCH36_RS03600 [WP_034939049_1] or fabA [WP_034941085_1] | -
Enoyl-[acyl-carrier-protein] reductase (NADPH) (n-C14:1) | H+ + NADPH + Trans-3-cis-7-myristoleoyl-[acyl-carrier protein] → NADP+ + Cis-tetradec-7-enoyl-[acyl-carrier protein] (n-C14:1) | cytosol | 1.3.1.10 | - | -
3-oxoacyl-[acyl-carrier-protein] synthase (n-C16:1) | H+ + Malonyl-[acyl-carrier protein] + Cis-tetradec-7-enoyl-[acyl-carrier protein] (n-C14:1) → 3-oxo-cis-palm-9-eoyl-[acyl-carrier protein] + Acyl carrier protein + CO2 | cytosol | 2.3.1.41 | fabB [WP_034938185_1] or WP_034939059.1 | -
3-oxoacyl-[acyl-carrier-protein] reductase (n-C16:1) | 3-oxo-cis-palm-9-eoyl-[acyl-carrier protein] + H+ + NADPH → (R)-3-hydroxy-cis-palm-9-eoyl-[acyl-carrier protein] + NADP+ | cytosol | 1.1.1.100 | WP_034935499.1 or fabG [WP_034939327_1] or WP_034940004.1 | -
3-hydroxyacyl-[acyl-carrier-protein] dehydratase (n-C16:1) | (R)-3-hydroxy-cis-palm-9-eoyl-[acyl-carrier protein] → H2O + Trans-3-cis-9-palmitoleoyl-[acyl-carrier protein] | cytosol | 4.2.1.61 | fabZ [WP_034937310_1] or OCH36_RS03600 [WP_034939049_1] or fabA [WP_034941085_1] | -
Enoyl-[acyl-carrier-protein] reductase (NADH) (n-C16:1) | H+ + NADH + Trans-3-cis-9-palmitoleoyl-[acyl-carrier protein] → Cis-hexadec-9-enoyl-[acyl-carrier protein] (n-C16:1) + NAD+ | cytosol | 1.3.1.9 | - | -
3-oxoacyl-[acyl-carrier-protein] synthase (n-C18:1) | H+ + Cis-hexadec-9-enoyl-[acyl-carrier protein] (n-C16:1) + Malonyl-[acyl-carrier protein] → 3-oxo-cis-vacc-11-enoyl-[acyl-carrier protein] + Acyl carrier protein + CO2 | cytosol | 2.3.1.179 | WP_034939059.1 or WP_034939330.1 | -
3-oxoacyl-[acyl-carrier-protein] reductase (n-C18:1) | 3-oxo-cis-vacc-11-enoyl-[acyl-carrier protein] + H+ + NADPH → (R)-3-hydroxy-cis-vacc-11-enoyl-[acyl-carrier protein] + NADP+ | cytosol | 1.1.1.100 | WP_034935499.1 or fabG [WP_034939327_1] or WP_034940004.1 | -
3-hydroxyacyl-[acyl-carrier-protein] dehydratase (n-C18:1) | (R)-3-hydroxy-cis-vacc-11-enoyl-[acyl-carrier protein] → H2O + Trans-3-cis-11-vacceoyl-[acyl-carrier protein] | cytosol | 4.2.1.61 | fabZ [WP_034937310_1] or OCH36_RS03600 [WP_034939049_1] or fabA [WP_034941085_1] | -
Enoyl-[acyl-carrier-protein] reductase (NADPH) (n-C18:1) | H+ + NADPH + Trans-3-cis-11-vacceoyl-[acyl-carrier protein] → NADP+ + Cis-octadec-11-enoyl-[acyl-carrier protein] (n-C18:1) | cytosol | 1.3.1.10 | - | -
Acyl-[acyl-carrier-protein] synthetase (n-C14:0) | Acyl carrier protein + ATP + Tetradecanoate (n-C14:0) → AMP + Myristoyl-ACP (n-C14:0ACP) + Diphosphate | cytosol | 6.2.1.20 | WP_034938592.1 or (acpP [WP_004157115_1] and WP_034938592.1) | -
3-oxoacyl-[acyl-carrier-protein] synthase (n-C16:0) | H+ + Malonyl-[acyl-carrier protein] + Myristoyl-ACP (n-C14:0ACP) → 3-Oxohexadecanoyl-[acyl-carrier protein] + Acyl carrier protein + CO2 | cytosol | 2.3.1.86 | fabB [WP_034938185_1] or WP_034939059.1 or WP_034939330.1 | -
3-oxoacyl-[acyl-carrier-protein] reductase (n-C16:0) | 3-Oxohexadecanoyl-[acyl-carrier protein] + H+ + NADPH ⇌ R-3-hydroxypalmitoyl-[acyl-carrier protein] + NADP+ | cytosol | 2.3.1.86 | WP_034935499.1 or fabG [WP_034939327_1] or WP_034940004.1 | -
3-hydroxyacyl-[acyl-carrier-protein] dehydratase (n-C16:0) | R-3-hydroxypalmitoyl-[acyl-carrier protein] → H2O + Trans-Hexadec-2-enoyl-[acyl-carrier protein] | cytosol | 4.2.1.59 | fabZ [WP_034937310_1] or OCH36_RS03600 [WP_034939049_1] or fabA [WP_034941085_1] | -
Enoyl-[acyl-carrier-protein] reductase (NADH) (n-C16:0) | H+ + NADH + Trans-Hexadec-2-enoyl-[acyl-carrier protein] → NAD+ + Palmitoyl-ACP (n-C16:0ACP) | cytosol | 1.3.1.9 | - | -
3-oxoacyl-[acyl-carrier-protein] synthase (n-C18:0) | H+ + Malonyl-[acyl-carrier protein] + Palmitoyl-ACP (n-C16:0ACP) → 3-Oxooctadecanoyl-[acyl-carrier protein] + Acyl carrier protein + CO2 | cytosol | 2.3.1.41 | fabB [WP_034938185_1] or WP_034939059.1 or WP_034939330.1 | -
3-oxoacyl-[acyl-carrier-protein] reductase (n-C18:0) | 3-Oxooctadecanoyl-[acyl-carrier protein] + H+ + NADPH ⇌ (R)-3-Hydroxyoctadecanoyl-[acyl-carrier protein] + NADP+ | cytosol | 1.1.1.100 | WP_034935499.1 or fabG [WP_034939327_1] or WP_034940004.1 | -
3-hydroxyacyl-[acyl-carrier-protein] dehydratase (n-C18:0) | (R)-3-Hydroxyoctadecanoyl-[acyl-carrier protein] → H2O + Trans-octadec-2-enoyl-[acyl-carrier protein] | cytosol | 4.2.1.61 | fabZ [WP_034937310_1] or OCH36_RS03600 [WP_034939049_1] or fabA [WP_034941085_1] | -
Enoyl-[acyl-carrier-protein] reductase (NADH) (n-C18:0) | H+ + NADH + Trans-octadec-2-enoyl-[acyl-carrier protein] → NAD+ + Octadecanoyl-ACP (n-C18:0ACP) | cytosol | 1.3.1.9 | - | -
Acyl-[acyl-carrier-protein] synthetase  (n-C14:1) | Acyl carrier protein + ATP + Tetradecenoate (n-C14:1) → AMP + Diphosphate + Cis-tetradec-7-enoyl-[acyl-carrier protein] (n-C14:1) | cytosol | 6.2.1.20 | WP_034938592.1 or (acpP [WP_004157115_1] and WP_034938592.1) | -
Fatty-acyl-ACP hydrolase | H2O + Cis-tetradec-7-enoyl-[acyl-carrier protein] (n-C14:1) → Acyl carrier protein + H+ + Tetradecenoate (n-C14:1) | cytosol | 3.1.2.14 | OCH36_RS13420 [WP_034933569_1] | -
Acyl-[acyl-carrier-protein] synthetase  (n-C16:0) | Acyl carrier protein + ATP + Hexadecanoate (n-C16:0) → AMP + Palmitoyl-ACP (n-C16:0ACP) + Diphosphate | cytosol | 6.2.1.20 | WP_034938592.1 or (acpP [WP_004157115_1] and WP_034938592.1) | -
Fatty-acyl-ACP hydrolase | H2O + Palmitoyl-ACP (n-C16:0ACP) → Acyl carrier protein + H+ + Hexadecanoate (n-C16:0) | cytosol | 3.1.2.14 | OCH36_RS13420 [WP_034933569_1] | -
Acyl-[acyl-carrier-protein] synthetase  (n-C16:1) | Acyl carrier protein + ATP + Hexadecenoate (n-C16:1) → AMP + Cis-hexadec-9-enoyl-[acyl-carrier protein] (n-C16:1) + Diphosphate | cytosol | - | WP_034938592.1 or (acpP [WP_004157115_1] and WP_034938592.1) | -
Fatty-acyl-ACP hydrolase | H2O + Cis-hexadec-9-enoyl-[acyl-carrier protein] (n-C16:1) → Acyl carrier protein + H+ + Hexadecenoate (n-C16:1) | cytosol | 3.1.2.14 | OCH36_RS13420 [WP_034933569_1] | -
Acyl-[acyl-carrier-protein] synthetase  (n-C18:1) | Acyl carrier protein + ATP + Octadecenoate (n-C18:1) → AMP + Cis-octadec-11-enoyl-[acyl-carrier protein] (n-C18:1) + Diphosphate | cytosol | - | WP_034938592.1 or (acpP [WP_004157115_1] and WP_034938592.1) | -
Acyl-[acyl-carrier-protein] synthetase  (n-C18:0) | Acyl carrier protein + ATP + Octadecanoate (n-C18:0) → AMP + Octadecanoyl-ACP (n-C18:0ACP) + Diphosphate | cytosol | 6.2.1.20 | acpP [WP_004157115_1] and WP_034938592.1 | -
Acyl-[acyl-carrier-protein] synthetase  (n-C12:0) | Acyl carrier protein + ATP + Dodecanoate (n-C12:0) → AMP + Dodecanoyl-ACP (n-C12:0ACP) + Diphosphate | cytosol | 6.2.1. | acpP [WP_004157115_1] and WP_034938592.1 | -
3-oxoacyl-[acyl-carrier-protein] synthase (n-C14:0) | Dodecanoyl-ACP (n-C12:0ACP) + H+ + Malonyl-[acyl-carrier protein] → 3-Oxotetradecanoyl-[acyl-carrier protein] + Acyl carrier protein + CO2 | cytosol | 2.3.1.86 | fabB [WP_034938185_1] or WP_034939059.1 or WP_034939330.1 | -
3-oxoacyl-[acyl-carrier-protein] reductase (n-C14:0) | 3-Oxotetradecanoyl-[acyl-carrier protein] + H+ + NADPH ⇌ (R)-3-Hydroxytetradecanoyl-[acyl-carrier protein] + NADP+ | cytosol | 2.3.1.86 | WP_034935499.1 or fabG [WP_034939327_1] or WP_034940004.1 | -
3-hydroxyacyl-[acyl-carrier-protein] dehydratase (n-C14:0) | (R)-3-Hydroxytetradecanoyl-[acyl-carrier protein] → H2O + Trans-Tetradec-2-enoyl-[acyl-carrier protein] | cytosol | 4.2.1.59 | fabZ [WP_034937310_1] or OCH36_RS03600 [WP_034939049_1] or fabA [WP_034941085_1] | -
Enoyl-[acyl-carrier-protein] reductase (NADPH) (n-C14:0) | H+ + NADPH + Trans-Tetradec-2-enoyl-[acyl-carrier protein] → Myristoyl-ACP (n-C14:0ACP) + NADP+ | cytosol | 2.3.1.86 | - | -
Fatty-acyl-ACP hydrolase | H2O + Myristoyl-ACP (n-C14:0ACP) → Acyl carrier protein + H+ + Tetradecanoate (n-C14:0) | cytosol | 3.1.2.14 | OCH36_RS13420 [WP_034933569_1] | -
Acyl-[acyl-carrier-protein] synthetase  (n-C10:0) | Acyl carrier protein + ATP + Decanoate (n-C10:0) → AMP + Decanoyl-ACP (n-C10:0ACP) + Diphosphate | cytosol | 6.2.1.20 | acpP [WP_004157115_1] and WP_034938592.1 | -
3-oxoacyl-[acyl-carrier-protein] synthase (n-C12:0) | Decanoyl-ACP (n-C10:0ACP) + H+ + Malonyl-[acyl-carrier protein] → 3-Oxododecanoyl-[acyl-carrier protein] + Acyl carrier protein + CO2 | cytosol | 2.3.1.86 | fabB [WP_034938185_1] or WP_034939059.1 or WP_034939330.1 | -
3-oxoacyl-[acyl-carrier-protein] reductase (n-C12:0) | 3-Oxododecanoyl-[acyl-carrier protein] + H+ + NADPH ⇌ (R)-3-Hydroxydodecanoyl-[acyl-carrier protein] + NADP+ | cytosol | 2.3.1.86 | WP_034935499.1 or fabG [WP_034939327_1] or WP_034940004.1 | -
3-hydroxyacyl-[acyl-carrier-protein] dehydratase (n-C12:0) | (R)-3-Hydroxydodecanoyl-[acyl-carrier protein] → H2O + Trans-Dodec-2-enoyl-[acyl-carrier protein] | cytosol | 4.2.1.59 | fabZ [WP_034937310_1] or OCH36_RS03600 [WP_034939049_1] or fabA [WP_034941085_1] | -
Enoyl-[acyl-carrier-protein] reductase (NADPH) (n-C12:0) | H+ + NADPH + Trans-Dodec-2-enoyl-[acyl-carrier protein] → Dodecanoyl-ACP (n-C12:0ACP) + NADP+ | cytosol | 2.3.1.86 | - | -
Fatty-acyl-ACP hydrolase | Dodecanoyl-ACP (n-C12:0ACP) + H2O → Acyl carrier protein + Dodecanoate (n-C12:0) + H+ | cytosol | 3.1.2.21 | OCH36_RS13420 [WP_034933569_1] | -
Acyl-[acyl-carrier-protein] synthetase  (n-C8:0) | Acyl carrier protein + ATP + Octanoate (n-C8:0) → AMP + Octanoyl-ACP (n-C8:0ACP) + Diphosphate | cytosol | 6.2.1. | acpP [WP_004157115_1] and WP_034938592.1 | -
Fatty-acyl-ACP hydrolase | H2O + Octanoyl-ACP (n-C8:0ACP) → Acyl carrier protein + H+ + Octanoate (n-C8:0) | cytosol | 3.1.2.21 | OCH36_RS13420 [WP_034933569_1] | -
Fatty-acyl-ACP hydrolase | Decanoyl-ACP (n-C10:0ACP) + H2O → Acyl carrier protein + Decanoate (n-C10:0) + H+ | cytosol | 3.1.2.21 | OCH36_RS13420 [WP_034933569_1] | -
Enoyl-[acyl-carrier-protein] reductase (NADPH) (n-C6:0) | H+ + NADPH + Trans-Hex-2-enoyl-[acyl-carrier protein] → Hexanoyl-ACP (n-C6:0ACP) + NADP+ | cytosol | 2.3.1.86 | - | -
Enoyl-[acyl-carrier-protein] reductase (NADPH) (n-C4:0) | But-2-enoyl-[acyl-carrier protein] + H+ + NADPH → Butyryl-ACP (n-C4:0ACP) + NADP+ | cytosol | 2.3.1.86 | - | -
D-alanine-D-alanine ligase (reversible) | 2 D-Alanine + ATP ⇌ ADP + D-Alanyl-D-alanine + H+ + Phosphate | cytosol | 6.3.2.4 | WP_034936347.1 | -
UDP-N-acetylmuramoyl-L-alanyl-D-glutamyl-meso-2,6-diaminopimeloyl-D-alanyl-D-alanine synthetase | D-Alanyl-D-alanine + ATP + UDP-N-acetylmuramoyl-L-alanyl-D-gamma-glutamyl-meso-2,6-diaminopimelate → ADP + H+ + Phosphate + UDP-N-acetylmuramoyl-L-alanyl-D-glutamyl-meso-2,6-diaminopimeloyl-D-alanyl-D-alanine | cytosol | 6.3.2.10 | WP_034936360.1 | -
Phospho-N-acetylmuramoyl-pentapeptide-transferase (meso-2,6-diaminopimelate) | Undecaprenyl phosphate + UDP-N-acetylmuramoyl-L-alanyl-D-glutamyl-meso-2,6-diaminopimeloyl-D-alanyl-D-alanine → Undecaprenyl-diphospho-N-acetylmuramoyl-L-alanyl-D-glutamyl-meso-2,6-diaminopimeloyl-D-alanyl-D-alanine + UMP | cytosol | 2.7.8.13 | mraY [WP_034936358_1] | -
UDP-N-acetylglucosamine-N-acetylmuramyl-(pentapeptide)pyrophosphoryl-undecaprenol N-acetylglucosamine transferase | UDP-N-acetyl-D-glucosamine + Undecaprenyl-diphospho-N-acetylmuramoyl-L-alanyl-D-glutamyl-meso-2,6-diaminopimeloyl-D-alanyl-D-alanine → H+ + Undecaprenyl-diphospho-N-acetylmuramoyl-(N-acetylglucosamine)-L-ala-D-glu-meso-2,6-diaminopimeloyl-D-ala-D-ala + UDP | cytosol | 2.4.1.227 | WP_034936352.1 | -
Fatty-acid-CoA ligase (decanoate transport via vectoral Co-A coupling) | ATP [cytosol] + CoA [cytosol] + Decanoate (n-C10:0) [periplasm] + H+ [periplasm] → AMP [cytosol] + Decanoyl-CoA (n-C10:0CoA) [cytosol] + H+ [cytosol] + Diphosphate [cytosol] | several | - | WP_034933161.1 or WP_034940686.1 | -
Fatty-acid-CoA thioesterase (decanoate) | Decanoyl-CoA (n-C10:0CoA) + H2O → CoA + Decanoate (n-C10:0) + H+ | cytosol | 3.1.2.2 | WP_034933450.1 | -
Fatty-acid-CoA ligase (dodecanoate transport via vectoral Co-A coupling) | ATP [cytosol] + CoA [cytosol] + Dodecanoate (n-C12:0) [periplasm] + H+ [periplasm] → AMP [cytosol] + Dodecanoyl-CoA (n-C12:0CoA) [cytosol] + H+ [cytosol] + Diphosphate [cytosol] | several | - | WP_034933161.1 or WP_034940686.1 | -
Fatty-acid-CoA thioesterase (dodecanoate) | Dodecanoyl-CoA (n-C12:0CoA) + H2O → CoA + Dodecanoate (n-C12:0) + H+ | cytosol | 3.1.2.2 | WP_034933450.1 | -
Fatty-acid-CoA ligase (tetradecanoate transport via vectoral Co-A coupling) | ATP [cytosol] + CoA [cytosol] + H+ [periplasm] + Tetradecanoate (n-C14:0) [periplasm] → AMP [cytosol] + H+ [cytosol] + Diphosphate [cytosol] + Tetradecanoyl-CoA (n-C14:0CoA) [cytosol] | several | - | WP_034933161.1 or WP_034940686.1 | -
Fatty-acid-CoA thioesterase (tetradecanoate) | H2O + Tetradecanoyl-CoA (n-C14:0CoA) → CoA + H+ + Tetradecanoate (n-C14:0) | cytosol | 3.1.2.2 | WP_034933450.1 or yciA [WP_034940955_1] | -
Fatty-acid-CoA ligase (tetradecenoate transport via vectoral Co-A coupling) | ATP [cytosol] + CoA [cytosol] + H+ [periplasm] + Tetradecenoate (n-C14:1) [periplasm] → AMP [cytosol] + H+ [cytosol] + Diphosphate [cytosol] + Tetradecenoyl-CoA (n-C14:1CoA) [cytosol] | several | - | WP_034933161.1 or WP_034940686.1 | -
Fatty-acid-CoA thioesterase (tetradecenoate) | H2O + Tetradecenoyl-CoA (n-C14:1CoA) → CoA + H+ + Tetradecenoate (n-C14:1) | cytosol | - | WP_034933450.1 | -
Fatty-acid-CoA ligase (hexadecanoate transport via vectoral Co-A coupling) | ATP [cytosol] + CoA [cytosol] + H+ [periplasm] + Hexadecanoate (n-C16:0) [periplasm] → AMP [cytosol] + H+ [cytosol] + Palmitoyl-CoA (n-C16:0CoA) [cytosol] + Diphosphate [cytosol] | several | - | WP_034933161.1 or WP_034940686.1 | -
Fatty-acid-CoA thioesterase (hexadecanoate) | H2O + Palmitoyl-CoA (n-C16:0CoA) → CoA + H+ + Hexadecanoate (n-C16:0) | cytosol | 3.1.2.22 | WP_034933450.1 or yciA [WP_034940955_1] | -
Fatty-acid-CoA ligase (hexadecenoate transport via vectoral Co-A coupling) | ATP [cytosol] + CoA [cytosol] + H+ [periplasm] + Hexadecenoate (n-C16:1) [periplasm] → AMP [cytosol] + H+ [cytosol] + Hexadecenoyl-CoA (n-C16:1CoA) [cytosol] + Diphosphate [cytosol] | several | - | WP_034933161.1 or WP_034940686.1 | -
Fatty-acid-CoA thioesterase (hexadecenoate) | H2O + Hexadecenoyl-CoA (n-C16:1CoA) → CoA + H+ + Hexadecenoate (n-C16:1) | cytosol | - | WP_034933450.1 or yciA [WP_034940955_1] | -
Fatty-acid-CoA ligase (octadecanoate transport via vectoral Co-A coupling) | ATP [cytosol] + CoA [cytosol] + H+ [periplasm] + Octadecanoate (n-C18:0) [periplasm] → AMP [cytosol] + H+ [cytosol] + Diphosphate [cytosol] + Stearoyl-CoA (n-C18:0CoA) [cytosol] | several | - | WP_034933161.1 or WP_034940686.1 | -
Fatty-acid-CoA thioesterase (octadecanoate) | H2O + Stearoyl-CoA (n-C18:0CoA) → CoA + H+ + Octadecanoate (n-C18:0) | cytosol | 3.1.2.2 | WP_034933450.1 | -
Fatty-acid-CoA ligase (octadecenoate transport via vectoral Co-A coupling) | ATP [cytosol] + CoA [cytosol] + H+ [periplasm] + Octadecenoate (n-C18:1) [periplasm] → AMP [cytosol] + H+ [cytosol] + Octadecenoyl-CoA (n-C18:1CoA) [cytosol] + Diphosphate [cytosol] | several | - | WP_034933161.1 or WP_034940686.1 | -
Fatty-acid-CoA thioesterase (octadecenoate) | H2O + Octadecenoyl-CoA (n-C18:1CoA) → CoA + H+ + Octadecenoate (n-C18:1) | cytosol | - | WP_034933450.1 | -
Fatty-acid-CoA ligase (hexanoate transport via vectoral Co-A coupling) | ATP [cytosol] + CoA [cytosol] + H+ [periplasm] + Hexanoate (n-C6:0) [periplasm] → AMP [cytosol] + H+ [cytosol] + Hexanoyl-CoA (n-C6:0CoA) [cytosol] + Diphosphate [cytosol] | several | - | WP_034933161.1 or WP_034940686.1 | -
Fatty-acid-CoA thioesterase (hexanoate) | H2O + Hexanoyl-CoA (n-C6:0CoA) → CoA + H+ + Hexanoate (n-C6:0) | cytosol | - | WP_034933450.1 | -
Fatty-acid-CoA ligase (octanoate transport via vectoral Co-A coupling) | ATP [cytosol] + CoA [cytosol] + H+ [periplasm] + Octanoate (n-C8:0) [periplasm] → AMP [cytosol] + H+ [cytosol] + Octanoyl-CoA (n-C8:0CoA) [cytosol] + Diphosphate [cytosol] | several | - | WP_034933161.1 or WP_034940686.1 | -
Fatty-acid-CoA thioesterase (octanoate) | H2O + Octanoyl-CoA (n-C8:0CoA) → CoA + H+ + Octanoate (n-C8:0) | cytosol | - | WP_034933450.1 | -
Glucose-1-phosphate thymidylyltransferase | DTTP + D-Glucose 1-phosphate + H+ → DTDPglucose + Diphosphate | cytosol | 2.7.7.24 | rfbF [WP_034935624_1] or WP_034937758.1 | -
DTDPglucose 4,6-dehydratase | DTDPglucose → DTDP-4-dehydro-6-deoxy-D-glucose + H2O | cytosol | 4.2.1.46 | WP_034935620.1 or WP_034935663.1 or OCH36_RS01285 [WP_034937752_1] or WP_034937762.1 | -
DTDP-4-amino-4,6-dideoxy-D-glucose transaminase | DTDP-4-dehydro-6-deoxy-D-glucose + L-Glutamate → 2-Oxoglutarate + DTDP-4-amino-4,6-dideoxy-D-galactose | cytosol | 2.6.1.59 | WP_034938951.1 | -
DTDP-4-amino-4,6-dideoxy-D-glucose acetyltransferase | Acetyl-CoA + DTDP-4-amino-4,6-dideoxy-D-galactose → CoA + DTDP-4-acetamido-4,6-dideoxy-D-galactose + H+ | cytosol | 2.3.1.210 | WP_084276311.1 | -
DTDP-N-4-acetamido-4,6-dideoxy-D-galactose transferase | DTDP-4-acetamido-4,6-dideoxy-D-galactose + Undecaprenyl-diphospho-N-acetylglucosamine-N-acetylmannosaminuronate → DTDP + H+ + Undecaprenyl-diphospho N-acetylglucosamine-N-acetylmannosaminuronate-N-acetamido-4,6-dideoxy-D-galactose | cytosol | 2.4.1.325 | WP_034938942.1 or WP_034938944.1 | -
DTDP-4-dehydrorhamnose 3,5-epimerase | DTDP-4-dehydro-6-deoxy-D-glucose → DTDP-4-dehydro-6-deoxy-L-mannose | cytosol | 5.1.3.13 | rfbC [WP_034935621_1] or WP_034937892.1 | -
DTDP-4-dehydrorhamnose reductase | DTDP-4-dehydro-6-deoxy-L-mannose + H+ + NADPH → DTDP-L-rhamnose + NADP+ | cytosol | 1.1.1.133 | rfbD [WP_034937759_1] | -
UTP-glucose-1-phosphate uridylyltransferase (irreversible) | D-Glucose 1-phosphate + H+ + UTP → Diphosphate + UDPglucose | cytosol | 2.7.7.9 | galF [WP_034937767_1] or galU [WP_034940976_1] | -
UDPglucose 6-dehydrogenase | H2O + 2 NAD+ + UDPglucose → 3 H+ + 2 NADH + UDP-D-glucuronate | cytosol | 1.1.1.22 | WP_034940974.1 | -
GDP-mannose phyrophosphatase | GDP-D-mannose + H2O → GMP + 2 H+ + D-Mannose 1-phosphate | cytosol | 3.6.1.21 | nudK [WP_034938291_1] | -
Glutamine-fructose-6-phosphate transaminase | D-Fructose 6-phosphate + L-Glutamine → D-Glucosamine 6-phosphate + L-Glutamate | cytosol | 2.6.1.16 | WP_034934517.1 | -
Phosphoglucosamine mutase | D-Glucosamine 1-phosphate ⇌ D-Glucosamine 6-phosphate | cytosol | 5.4.2.10 | glmM [WP_034936767_1] | -
Glutamate racemase | D-Glutamate ⇌ L-Glutamate | cytosol | 5.1.1.3 | WP_034935312.1 | -
Myo-inositol 1-phosphatase | H2O + 1D-myo-Inositol 1-phosphate → Myo-Inositol + Phosphate | cytosol | 3.1.3.25 | WP_034938368.1 | -
Phospholipase A (phosphatidylglycerol) | H2O + 0.02 Phosphatidylglycerol (Ecoli) → H+ + 0.36 Hexadecanoate (n-C16:0) + 0.07 Hexadecenoate (n-C16:1) + 0.5 Octadecenoate (n-C18:1) + 0.02 Tetradecanoate (n-C14:0) + 0.05 Tetradecenoate (n-C14:1) + 0.02 Acyl-glycerophosphoglycerol (E.coli) | cytosol | - | pldA [WP_034938864_1] | -
Lysophospholipase L (acyl-glycerophosphoglycerol) | H2O + 0.02 Acyl-glycerophosphoglycerol (E.coli) → Glycerophosphoglycerol + H+ + 0.36 Hexadecanoate (n-C16:0) + 0.07 Hexadecenoate (n-C16:1) + 0.5 Octadecenoate (n-C18:1) + 0.02 Tetradecanoate (n-C14:0) + 0.05 Tetradecenoate (n-C14:1) | cytosol | - | WP_052018864.1 | -
Phosphlipase A (phosphatidylethanolamine) | H2O + 0.02 Phosphatidylethanolamine (ecoli) → H+ + 0.36 Hexadecanoate (n-C16:0) + 0.07 Hexadecenoate (n-C16:1) + 0.5 Octadecenoate (n-C18:1) + 0.02 Tetradecanoate (n-C14:0) + 0.05 Tetradecenoate (n-C14:1) + 0.02 Acyl-glycerophosphoethanolamine (E.coli) | cytosol | - | pldA [WP_034938864_1] | -
Lysophospholipase L (acyl-glycerophosphoethanolamine) | H2O + 0.02 Acyl-glycerophosphoethanolamine (E.coli) → Sn-Glycero-3-phosphoethanolamine + H+ + 0.36 Hexadecanoate (n-C16:0) + 0.07 Hexadecenoate (n-C16:1) + 0.5 Octadecenoate (n-C18:1) + 0.02 Tetradecanoate (n-C14:0) + 0.05 Tetradecenoate (n-C14:1) | cytosol | - | WP_052018864.1 | -
UDP-N-acetylglucosamine diphosphorylase | N-Acetyl-D-glucosamine 1-phosphate + H+ + UTP → Diphosphate + UDP-N-acetyl-D-glucosamine | cytosol | 2.7.7.23 | - | -
UDP-N-acetylglucosamine:undecaprenylphosphate N-acetylglucosamine -1-phosphate transferase | UDP-N-acetyl-D-glucosamine + Undecaprenyl phosphate → UMP + Undecaprenyl diphospho N-acetyl-glucosamine | cytosol | - | wecA [WP_034938958_1] | -
UDP-N-acetyl-D-mannosaminuronic acid transferase | UDP-N-acetyl-D-mannosaminouronate + Undecaprenyl diphospho N-acetyl-glucosamine → H+ + UDP + Undecaprenyl-diphospho-N-acetylglucosamine-N-acetylmannosaminuronate | cytosol | 2.4.1.180 | WP_034938939.1 | -
UDP-N-acetylglucosamine 2-epimerase | UDP-N-acetyl-D-glucosamine ⇌ UDP-N-acetyl-D-mannosamine | cytosol | 5.1.3.14 | WP_034938955.1 | -
UDP-N-acetyl-D-mannosamine oxidoreductase | H2O + 2 NAD+ + UDP-N-acetyl-D-mannosamine → 3 H+ + 2 NADH + UDP-N-acetyl-D-mannosaminouronate | cytosol | 1.1.1.336 | WP_034938953.1 | -
UDP-N-acetylglucosamine 1-carboxyvinyltransferase | Phosphoenolpyruvate + UDP-N-acetyl-D-glucosamine → Phosphate + UDP-N-acetyl-3-O-(1-carboxyvinyl)-D-glucosamine | cytosol | 2.5.1.7 | WP_034936740.1 | -
UDP-N-acetylenolpyruvoylglucosamine reductase | H+ + NADPH + UDP-N-acetyl-3-O-(1-carboxyvinyl)-D-glucosamine → NADP+ + UDP-N-acetylmuramate | cytosol | 1.3.1.98 | WP_034933272.1 | -
UDP-N-acetylmuramoyl-L-alanine synthetase | L-Alanine + ATP + UDP-N-acetylmuramate → ADP + H+ + Phosphate + UDP-N-acetylmuramoyl-L-alanine | cytosol | 6.3.2.8 | WP_034936350.1 | -
UDP-N-acetylmuramoyl-L-alanyl-D-glutamate synthetase | ATP + D-Glutamate + UDP-N-acetylmuramoyl-L-alanine → ADP + H+ + Phosphate + UDP-N-acetylmuramoyl-L-alanyl-D-glutamate | cytosol | 6.3.2.9 | murD [WP_034936355_1] | -
UDP-N-acetylmuramoyl-L-alanyl-D-glutamyl-meso-2,6-diaminopimelate synthetase | Meso-2,6-Diaminoheptanedioate + ATP + UDP-N-acetylmuramoyl-L-alanyl-D-glutamate → ADP + H+ + Phosphate + UDP-N-acetylmuramoyl-L-alanyl-D-gamma-glutamyl-meso-2,6-diaminopimelate | cytosol | 6.3.2.13 | WP_034936361.1 | -
Undecaprenyl-diphosphatase | H2O + Undecaprenyl diphosphate → H+ + Phosphate + Undecaprenyl phosphate | cytosol | - | WP_034933034.1 or WP_034936912.1 or ybjG [WP_034941366_1] or WP_052018974.1 | -
Undecaprenyl phosphate 4-amino-4-deoxy L-arabinose synthase | Undecaprenyl phosphate + Uridine 5''-diphospho-{beta}-4-deoxy-4-amino-L-arabinose → Undecaprenyl phosphate-4-amino-4-deoxy-L-arabinose + UDP | cytosol | - | WP_034934849.1 or arnC [WP_034941794_1] | -
Undecaprenyl-diphosphatase (periplasm) | H2O + Undecaprenyl diphosphate → H+ + Phosphate + Undecaprenyl phosphate | periplasm | - | WP_034933034.1 or WP_034936912.1 or ybjG [WP_034941366_1] or WP_052018974.1 | -